A KEGG organism pathway
Organism: Physcomitrium patens (spreading earthmoss) (Eukaryotes > Plants > other Land plants > Mosses)
Derived from the reference map by orthology, which does not show that the pathway is active here.

[Interactions and regulation (reference wiring, genes placed by orthology)]
112287857 [RAD50] binds 112276684 [MRE11].
112287857 [RAD50] is linked to 112280795 [NBN] (relation type not given).
112287422 [BRIP1] binds 112280182 [TOPBP1].
112283211 [BABAM] binds 112281548 [BRE] and 112278392 [BRCC3].

[Genes]
112282139: uncharacterized protein LOC112282139 [K03111]
112283083: single-stranded DNA-binding protein-like isoform X1 [K03111]
112293165: uncharacterized protein LOC112293165 [K03111]
112277438: DNA repair protein recA homolog 1, chloroplastic-like isoform X1 [K03553]
112294111: uncharacterized protein LOC112294111 isoform X1 [K03553]
112276692: DNA polymerase I B, chloroplastic/mitochondrial-like isoform X1 [K02335; EC 2.7.7.7]
112291775: DNA polymerase I B, chloroplastic/mitochondrial-like isoform X1 [K02335; EC 2.7.7.7]
112272681: ATP-dependent DNA helicase homolog RECG, chloroplastic-like isoform X1 [K03655; EC 5.6.2.4]
112287857: DNA repair protein RAD50-like isoform X1 [K10866; EC 3.6.-.-]
112276684: double-strand break repair protein MRE11-like isoform X1 [K10865]
112280795: nijmegen breakage syndrome 1 protein-like isoform X1 [K10867]
112274382: serine/threonine-protein kinase ATM-like isoform X1 [K04728; EC 2.7.11.1]
112287422: Fanconi anemia group J protein homolog isoform X1 [K15362; EC 5.6.2.3]
112280182: DNA topoisomerase 2-binding protein 1-like [K10728]
112283211: BRISC and BRCA1-A complex member 1-like isoform X1 [K20776]
112281548: BRISC and BRCA1-A complex member 2-like isoform X1 [K12173]
112278392: uncharacterized protein LOC112278392 [K11864; EC 3.4.19.-]
112273972: protein DSS1 HOMOLOG ON CHROMOSOME V-like [K10881]
112275622: protein DSS1 HOMOLOG ON CHROMOSOME V-like [K10881]
112276003: replication protein A 70 kDa DNA-binding subunit A-like [K07466]
112273581: replication protein A 70 kDa DNA-binding subunit A-like [K07466]
112289227: replication protein A 70 kDa DNA-binding subunit D-like [K07466]
112277737: replication protein A 32 kDa subunit A-like [K10739]
112278338: replication protein A 14 kDa subunit-like isoform X1 [K10740]
112285090: DNA repair protein RAD51 homolog A-like [K04482]
112288803: DNA repair protein RAD51 homolog A-like [K04482]
112277580: DNA repair protein RAD51 homolog 2-like isoform X1 [K10869]
112282408: DNA repair protein RAD51 homolog 3-like isoform X1 [K10870]
112275500: DNA repair protein RAD51 homolog 4-like isoform X1 [K10871]
112279183: DNA repair protein XRCC2 homolog isoform X1 [K10879]
112273263: protein CHROMATIN REMODELING 35-like [K10875; EC 5.6.2.-]
112277346: uncharacterized protein LOC112277346 isoform X1 [K10875; EC 5.6.2.-]
112282980: protein CHROMATIN REMODELING 25-like [K10875; EC 5.6.2.-]
112289842: protein CHROMATIN REMODELING 35-like [K10875; EC 5.6.2.-]
112293256: DNA repair and recombination protein RAD54-like [K10875; EC 5.6.2.-]
112286108: DNA repair and recombination protein RAD54-like isoform X1 [K10877; EC 5.6.2.-]
112283483: DNA polymerase delta catalytic subunit-like isoform X1 [K02327; EC 2.7.7.7]
112278234: DNA polymerase delta catalytic subunit-like isoform X1 [K02327; EC 2.7.7.7]
112294650: DNA polymerase delta catalytic subunit-like [K02327; EC 2.7.7.7]
112279428: DNA polymerase delta small subunit-like isoform X1 [K02328]
112278383: uncharacterized protein LOC112278383 [K03504]
112280908: DNA polymerase delta subunit 4-like [K03505]
112295664: ATP-dependent DNA helicase Q-like 4A [K10901; EC 5.6.2.4]
112274050: DNA topoisomerase 3-alpha-like isoform X1 [K03165; EC 5.6.2.1]
112285300: DNA topoisomerase 3-beta-like isoform X1 [K03165; EC 5.6.2.1]
112293322: crossover junction endonuclease MUS81-like isoform X1 [K08991; EC 3.1.22.-]
112282779: crossover junction endonuclease EME1B-like [K10882; EC 3.1.22.-]

This pathway is Homologous recombination - Physcomitrium patens (spreading earthmoss).
KEGG pathway ppp03440
Class: Genetic Information Processing > Replication and repair
